DNA replication in Frateuria aurantia DSM 6220

Class: Genetic information processing. Proteins placed by automatic annotation (unreviewed entries).

Member: ribonucleoside-diphosphate reductase (EC 1.17.4.1). Genes: Fraau_0132 (H8L0K5), Fraau_0133 (H8L0K6)
  a 2'-deoxyribonucleoside 5'-diphosphate + [thioredoxin]-disulfide + H2O = a ribonucleoside 5'-diphosphate + [thioredoxin]-dithiol [RHEA:23252]
